Organism: Thermochromatium tepidum ATCC 43061. Proteins placed by automatic annotation (unreviewed entries).

Sub-pathway: 3-deoxy-D-manno-octulosonate from D-ribulose 5-phosphate
Step 2 of 3: 3-deoxy-8-phosphooctulonate synthase (EC 2.5.1.55). Genes: kdsA (E6P07_12395, A0A6I6EM72)
  D-arabinose 5-phosphate + phosphoenolpyruvate + H2O = 3-deoxy-alpha-D-manno-2-octulosonate-8-phosphate + phosphate [RHEA:14053]

Pathway: 3-deoxy-D-manno-octulosonate biosynthesis (carbohydrate biosynthesis) in Thermochromatium tepidum ATCC 43061.
